EMBL GEMs Mycobacterium lacus DSM 44577: Galactose metabolism
Organism: Mycobacterium lacus DSM 44577
3 reactions.
The model file names no subsystems; reactions are grouped by the subsystem or pathway that their identifiers have in BiGG, VMH, KEGG or MetaCyc, so a group may be only a fragment of its pathway.

reaction | equation | compartment | EC | gene rule | PMID
GALT: Galactose 1 phosphate uridylyltransferase | Alpha-D-Galactose 1-phosphate + H+ + UTP <-> Diphosphate + UDPgalactose | cytosol | 2.7.7.64 | - | -
GLCAASE3: Beta-glucuronidase (tryptophanyl) | H2O + Tryptophanyl-beta-D-glucuronide -> D-Glucuronate + H+ + L-Tryptophan | cytosol | - | - | -
GLCURT: Glucuronosyltransferase (tryptophanyl) | L-Tryptophan + UDP-D-glucuronate <-> UDP + Tryptophanyl-beta-D-glucuronide | cytosol | - | - | -